L-rhamnose degradation in Bombilactobacillus mellifer

Class: Carbohydrate degradation. Proteins placed by automatic annotation (unreviewed entries).

Sub-pathway: glycerone phosphate from L-rhamnose
Step 3 of 3: rhamnulose-1-phosphate aldolase (EC 4.1.2.19). Genes: rhaD (JG30_01030, A0A0F4LX65)
  L-rhamnulose 1-phosphate = (S)-lactaldehyde + dihydroxyacetone phosphate [RHEA:19689]
